Organism: Massilia cavernae. Proteins placed by automatic annotation (unreviewed entries).

Member: UDP-N-acetylglucosamine diphosphorylase (EC 2.7.7.23); glucosamine-1-phosphate N-acetyltransferase (EC 2.3.1.157). Genes: glmU (D3872_10530, A0A418XW51)
  N-acetyl-alpha-D-glucosamine 1-phosphate + UTP + H(+) = UDP-N-acetyl-alpha-D-glucosamine + diphosphate [RHEA:13509]
  alpha-D-glucosamine 1-phosphate + acetyl-CoA = N-acetyl-alpha-D-glucosamine 1-phosphate + CoA + H(+) [RHEA:13725]
Member: UDP-3-O-(3-hydroxymyristoyl)glucosamine N-acyltransferase (EC 2.3.1.191). Genes: lpxD (D3872_06605, A0A418Y5A5)
  a UDP-3-O-[(3R)-3-hydroxyacyl]-alpha-D-glucosamine + a (3R)-hydroxyacyl-[ACP] = a UDP-2-N,3-O-bis[(3R)-3-hydroxyacyl]-alpha-D-glucosamine + holo-[ACP] + H(+) [RHEA:53836]
Member: lipid-A-disaccharide synthase (EC 2.4.1.182). Genes: lpxB (D3872_06620, A0A418Y594)
  a lipid X + a UDP-2-N,3-O-bis[(3R)-3-hydroxyacyl]-alpha-D-glucosamine = a lipid A disaccharide + UDP + H(+) [RHEA:67828]

Pathway: LPS lipid A biosynthesis (bacterial outer membrane biogenesis) in Massilia cavernae.
